Glutathione biosynthesis in Mikania micrantha

Class: Sulfur metabolism. Proteins placed by automatic annotation (unreviewed entries).

Sub-pathway: glutathione from L-cysteine and L-glutamate
Step 1 of 2: glutamate--cysteine ligase (EC 6.3.2.2). Genes: E3N88_30529 (A0A5N6MLX5)
  L-cysteine + L-glutamate + ATP = gamma-L-glutamyl-L-cysteine + ADP + phosphate + H(+) [RHEA:13285]
Step 2 of 2: glutathione synthase (EC 6.3.2.3). Genes: E3N88_01544 (A0A5N6Q3J8)
  gamma-L-glutamyl-L-cysteine + glycine + ATP = glutathione + ADP + phosphate + H(+) [RHEA:13557]

Not placed at a step:
Other members. Genes: E3N88_42535 (A0A5N6LHJ9), E3N88_16754 (A0A5N6NSJ5)
